# Lipid metabolism > lipid degradation > fatty acid degradation > core beta-oxidation > acyl CoA oxidase (ACX)

Organism: Allium sativum
Source: MapMan bin assignment (PLAZA 5.0)

Genes assigned to this bin (4):
- Asa2G01141
- Asa8G03701
- Asa2G02133
- Asa2G02132

Identifier: 5.7.3.2.1
Parent bin: Lipid metabolism > lipid degradation > fatty acid degradation > core beta-oxidation
